Gluconeogenesis in Tigriopus californicus

Class: Carbohydrate biosynthesis. Proteins placed by automatic annotation (unreviewed entries).

Member: fructose-bisphosphatase (EC 3.1.3.11). Genes: TCAL_04464 (A0A553NYH1)
  beta-D-fructose 1,6-bisphosphate + H2O = beta-D-fructose 6-phosphate + phosphate [RHEA:11064]
Member: triose-phosphate isomerase (EC 5.3.1.1). Genes: TCAL_06559 (A0A553PQJ8)
  D-glyceraldehyde 3-phosphate = dihydroxyacetone phosphate [RHEA:18585]
Member: pyruvate carboxylase (EC 6.4.1.1). Genes: TCAL_09981 (A0A553P1N6)
  hydrogencarbonate + pyruvate + ATP = oxaloacetate + ADP + phosphate + H(+) [RHEA:20844]
